UDP-alpha-D-glucuronate biosynthesis in Pedobacter terrae

Class: Nucleotide-sugar biosynthesis. Proteins placed by automatic annotation (unreviewed entries).

Sub-pathway: UDP-alpha-D-glucuronate from UDP-alpha-D-glucose
Step 1 of 1: UDP-glucose 6-dehydrogenase (EC 1.1.1.22). Genes: SAMN05421827_11520 (A0A1G7Z102)
  UDP-alpha-D-glucose + 2 NAD(+) + H2O = UDP-alpha-D-glucuronate + 2 NADH + 3 H(+) [RHEA:23596]
